Organism: Coffea canephora
Source: MapMan bin assignment (PLAZA 5.0)

Genes assigned to this bin (1):
- Cc03_g14490

MapMan bin: Vesicle trafficking > post-Golgi trafficking > target membrane fusion > membrane fusion complexes > Qc-type SNARE components > SYP6-group component
Identifier: 22.3.5.1.4.2
Parent bin: Vesicle trafficking > post-Golgi trafficking > target membrane fusion > membrane fusion complexes > Qc-type SNARE components
